Histidine metabolism in Sphingobacterium psychroaquaticum DSM 22418
Subsystem of EMBL GEMs Sphingobacterium psychroaquaticum DSM 22418, a genome-scale metabolic model of Sphingobacterium psychroaquaticum DSM 22418. It holds 14 reactions and 13 genes.
The model file names no subsystems; reactions are grouped by the subsystem or pathway that their identifiers have in BiGG, VMH, KEGG or MetaCyc, so a group may be only a fragment of its pathway.

reaction | equation | compartment | EC | gene rule | PMID
PRPPS: Phosphoribosylpyrophosphate synthetase | ATP + Alpha-D-Ribose 5-phosphate ⇌ AMP + H+ + 5-Phospho-alpha-D-ribose 1-diphosphate | cytosol | 2.7.6.1 | WP_085473753.1 | -
ATPPRT: ATP phosphoribosyltransferase | ATP + 5-Phospho-alpha-D-ribose 1-diphosphate → Diphosphate + 1-(5-Phosphoribosyl)-ATP | cytosol | 2.4.2.17 | WP_085471923.1 | -
PRATPP: Phosphoribosyl-ATP pyrophosphatase | H2O + 1-(5-Phosphoribosyl)-ATP → H+ + Diphosphate + 1-(5-Phosphoribosyl)-AMP | cytosol | 3.6.1.31 | WP_085471924.1 or WP_085472304.1 | -
PRAMPC: Phosphoribosyl-AMP cyclohydrolase | H2O + 1-(5-Phosphoribosyl)-AMP → 1-(5-Phosphoribosyl)-5-[(5-phosphoribosylamino)methylideneamino]imidazole-4-carboxamide | cytosol | 3.5.4.19 | WP_085471924.1 or WP_085472304.1 | -
PRMICI: 1-(5-phosphoribosyl)-5-[(5-phosphoribosylamino)methylideneamino)imidazole-4-carboxamide isomerase | 1-(5-Phosphoribosyl)-5-[(5-phosphoribosylamino)methylideneamino]imidazole-4-carboxamide ⇌ 5-[(5-phospho-1-deoxyribulos-1-ylamino)methylideneamino]-1-(5-phosphoribosyl)imidazole-4-carboxamide | cytosol | 5.3.1.16 | WP_085472306.1 | -
IG3PS: Imidazole-glycerol-3-phosphate synthase | L-Glutamine + 5-[(5-phospho-1-deoxyribulos-1-ylamino)methylideneamino]-1-(5-phosphoribosyl)imidazole-4-carboxamide → 5-Amino-1-(5-Phospho-D-ribosyl)imidazole-4-carboxamide + D-erythro-1-(Imidazol-4-yl)glycerol 3-phosphate + L-Glutamate + H+ | cytosol | 4.1.3.- | WP_085472305.1 | -
IGPDH: Imidazoleglycerol-phosphate dehydratase | D-erythro-1-(Imidazol-4-yl)glycerol 3-phosphate → H2O + 3-(Imidazol-4-yl)-2-oxopropyl phosphate | cytosol | 4.2.1.19 | WP_085472308.1 | -
HSTPT: Histidinol-phosphate transaminase | L-Glutamate + 3-(Imidazol-4-yl)-2-oxopropyl phosphate → 2-Oxoglutarate + L-Histidinol phosphate | cytosol | 2.6.1.9 | WP_085472309.1 | -
HISTP: Histidinol-phosphatase | H2O + L-Histidinol phosphate → L-Histidinol + Phosphate | cytosol | 3.1.3.15 | WP_085472308.1 | -
HISTD: Histidinol dehydrogenase | H2O + L-Histidinol + 2 Nicotinamide adenine dinucleotide → 3 H+ + L-Histidine + 2 Nicotinamide adenine dinucleotide - reduced | cytosol | 1.1.1.23 | WP_085471924.1 | -
HISDr: Histidase r | L-Histidine → Ammonium + Urocanate | cytosol | 4.3.1.3 | WP_085473778.1 | -
URCN: Urocanase | H2O + Urocanate → 4-Imidazolone-5-propanoate | cytosol | 4.2.1.49 | WP_085473776.1 | -
IZPN: Imidazolonepropionase | H2O + 4-Imidazolone-5-propanoate → H+ + N-Formimidoyl-L-glutamate | cytosol | 3.5.2.7 | WP_085473777.1 | -
FGLU: Formimidoylglutamase | H+ + H2O + N-Formimidoyl-L-glutamate → L-Glutamate + Formamide | cytosol | 3.5.3.8 | WP_085473215.1 or WP_085473775.1 | -